One subsystem of AGORA2 Eggerthella lenta CC86D54, a genome-scale metabolic model of Eggerthella lenta CC86D54, version 2.01: 4 reactions and 8 genes.

- ATP + GTP => AMP + Guanosine 3-diphosphate 5-triphosphate + proton in the cytosol. GTP diphosphokinase (EC 2.7.6.5), encoded by (Eggerthella_lenta_CC86D54.CDS.1594_CDS or Eggerthella_lenta_CC86D54.CDS.1594) or (Eggerthella_lenta_CC86D54.CDS.2982_CDS or Eggerthella_lenta_CC86D54.CDS.2982).
- Water + NMN => hydrogenphosphate + N-Ribosylnicotinamide in the cytosol. 5-Nucleotidase (dTMP) (EC 3.1.3.35, 3.1.3.5, 3.1.3.89), encoded by Eggerthella_lenta_CC86D54.CDS.2801_CDS or Eggerthella_lenta_CC86D54.CDS.2801.
- ATP + Riboflavin => ADP + FMN + proton in the cytosol. Riboflavin Kinase (EC 2.7.1.26), encoded by (Eggerthella_lenta_CC86D54.CDS.1250_CDS or Eggerthella_lenta_CC86D54.CDS.1250) and (Eggerthella_lenta_CC86D54.CDS.1250 or Eggerthella_lenta_CC86D54.CDS.1250_CDS).
- ATP + FMN + proton => Flavin adenine dinucleotide oxidized + Diphosphate in the cytosol. FMN Adenylyltransferase (EC 2.7.7.2), encoded by (Eggerthella_lenta_CC86D54.CDS.1250 or Eggerthella_lenta_CC86D54.CDS.1250_CDS) and (Eggerthella_lenta_CC86D54.CDS.1250 or Eggerthella_lenta_CC86D54.CDS.1250_CDS).

Subsystem: Vitamin B2 metabolism